Pantothenate and CoA biosynthesis - Phaeobacter piscinae
KEGG pathway ppic00770
Organism: Phaeobacter piscinae (Prokaryotes > Bacteria > Alphaproteobacteria > Phaeobacter)
The steps and any description are KEGG's general ones. This genome's genes are matched to them by orthology.
Class: Metabolism > Metabolism of cofactors and vitamins

## Coenzyme A biosynthesis, pantothenate => CoA (module M00120, complete in this genome)
(1) Pantothenate => D-4'-Phosphopantothenate. ATP + Pantothenate <=> ADP + D-4'-Phosphopantothenate (R03018, EC 2.7.1.33). Catalysed by type III pantothenate kinase: coaX (PhaeoP14_00974).
(2) D-4'-Phosphopantothenate => (R)-4'-Phosphopantothenoyl-L-cysteine. CTP + D-4'-Phosphopantothenate + L-Cysteine <=> CMP + Diphosphate + (R)-4'-Phosphopantothenoyl-L-cysteine (R04231, EC 6.3.2.5). Catalysed by phosphopantothenoylcysteine decarboxylase / phosphopantothenate---cysteine ligase: coaBC (PhaeoP14_02409).
(3) (R)-4'-Phosphopantothenoyl-L-cysteine => Pantetheine 4'-phosphate. (R)-4'-Phosphopantothenoyl-L-cysteine <=> Pantetheine 4'-phosphate + CO2 (R03269, EC 4.1.1.36). Catalysed by phosphopantothenoylcysteine decarboxylase / phosphopantothenate---cysteine ligase: coaBC.
(4) Pantetheine 4'-phosphate <=> Dephospho-CoA. ATP + Pantetheine 4'-phosphate <=> Diphosphate + Dephospho-CoA (R03035, EC 2.7.7.3). Catalysed by pantetheine-phosphate adenylyltransferase: coaA (PhaeoP14_01625).
(5) Dephospho-CoA => CoA. ATP + Dephospho-CoA <=> ADP + CoA (R00130, EC 2.7.1.24). Catalysed by dephospho-CoA kinase: coaE (PhaeoP14_03325).

## Pyrimidine degradation, uracil => beta-alanine, thymine => 3-aminoisobutanoate (module M00046, complete in this genome)
(1) Uracil <=> 5,6-Dihydrouracil. 5,6-Dihydrouracil + NAD+ <=> Uracil + NADH + H+ (R00977, EC 1.3.1.1). Catalysed by dihydropyrimidine dehydrogenase (NAD+) subunit PreT: PhaeoP14_01201; dihydropyrimidine dehydrogenase (NAD+) subunit PreA: PhaeoP14_01202.
(2) 5,6-Dihydrouracil => 3-Ureidopropionate. 5,6-Dihydrouracil + H2O <=> 3-Ureidopropionate (R02269, EC 3.5.2.2). Catalysed by dihydropyrimidinase: dht (PhaeoP14_01205).
(3) 3-Ureidopropionate => beta-Alanine. 3-Ureidopropionate + H2O <=> beta-Alanine + CO2 + Ammonia (R00905, EC 3.5.1.6). Catalysed by beta-ureidopropionase / N-carbamoyl-L-amino-acid hydrolase: amaB (PhaeoP14_01204).
(4) New starting compound: Thymine => (R)-5,6-Dihydrothymine. (R)-5,6-Dihydrothymine + NAD+ <=> Thymine + NADH + H+ (R11026, EC 1.3.1.1). Catalysed by dihydropyrimidine dehydrogenase (NAD+) subunit PreT: PhaeoP14_01201; dihydropyrimidine dehydrogenase (NAD+) subunit PreA: PhaeoP14_01202.
(5) (R)-5,6-Dihydrothymine => (R)-3-Ureidoisobutyrate. (R)-5,6-Dihydrothymine + H2O <=> (R)-3-Ureidoisobutyrate (R03055, EC 3.5.2.2). Catalysed by dihydropyrimidinase: dht.
(6) (R)-3-Ureidoisobutyrate => (R)-3-Amino-2-methylpropanoate. (R)-3-Ureidoisobutyrate + H2O <=> (R)-3-Amino-2-methylpropanoate + CO2 + Ammonia (R04666, EC 3.5.1.6). Catalysed by beta-ureidopropionase / N-carbamoyl-L-amino-acid hydrolase: amaB.

## Pantothenate biosynthesis, valine/L-aspartate => pantothenate (module M00119, partly present)
(1) L-Valine <=> 3-Methyl-2-oxobutanoic acid. L-Valine + 2-Oxoglutarate <=> 3-Methyl-2-oxobutanoic acid + L-Glutamate (R01214, EC 2.6.1.42). Catalysed by branched-chain amino acid aminotransferase: PhaeoP14_00319, ilvE (PhaeoP14_03218), PhaeoP14_03305.
(2) 3-Methyl-2-oxobutanoic acid => 2-Dehydropantoate. 5,10-Methylenetetrahydrofolate + 3-Methyl-2-oxobutanoic acid + H2O <=> Tetrahydrofolate + 2-Dehydropantoate (R01226, EC 2.1.2.11). Catalysed by 3-methyl-2-oxobutanoate hydroxymethyltransferase: panB (PhaeoP14_00043).
(3) 2-Dehydropantoate <=> (R)-Pantoate. Reaction R02472. No gene is listed for this step.
(4) New starting compound: L-Aspartate => beta-Alanine. Reaction R00489. No gene is listed for this step.
(5) (R)-Pantoate + beta-Alanine => Pantothenate. ATP + (R)-Pantoate + beta-Alanine <=> AMP + Diphosphate + Pantothenate (R02473, EC 6.3.2.1). Catalysed by pantoate--beta-alanine ligase: panC (PhaeoP14_00044).

## Further reactions
3-Aminopropanal => beta-Alanine. 3-Aminopropanal + NAD+ + H2O <=> beta-Alanine + NADH + H+ (R00904, EC 1.2.1.3). Catalysed by aldehyde dehydrogenase (NAD+): PhaeoP14_00036, PhaeoP14_03080, PhaeoP14_03101, betB (PhaeoP14_03484), PhaeoP14_03605, PhaeoP14_03820.
Pantetheine 4'-phosphate <=> Dephospho-CoA. Dephospho-CoA + H2O <=> Pantetheine 4'-phosphate + AMP (R03036, EC 3.6.1.9). Catalysed by nucleoside triphosphate diphosphatase: mazG (PhaeoP14_01805).
CoA + Apo-[acyl-carrier protein] => Acyl-carrier protein + Adenosine 3',5'-bisphosphate. CoA + Apo-[acyl-carrier protein] <=> Adenosine 3',5'-bisphosphate + Acyl-carrier protein (R01625, EC 2.7.8.7, 2.7.8.-). Catalysed by holo-[acyl-carrier protein] synthase: PhaeoP14_02949; 4'-phosphopantetheinyl transferase: PhaeoP14_01285.
Pyruvate => (S)-2-Acetolactate. (S)-2-Acetolactate + CO2 <=> 2 Pyruvate (R00226, EC 2.2.1.6). Catalysed by acetolactate synthase I/II/III large subunit: budB (PhaeoP14_01154), ilvI2 (PhaeoP14_01833), PhaeoP14_03655; acetolactate synthase I/III small subunit: ilvH (PhaeoP14_01834).
(S)-2-Acetolactate => (R)-2,3-Dihydroxy-3-methylbutanoate. (R)-2,3-Dihydroxy-3-methylbutanoate + NADP+ <=> (S)-2-Acetolactate + NADPH + H+ (R04439, EC 1.1.1.86). Catalysed by ketol-acid reductoisomerase: ilvC (PhaeoP14_00580).
(R)-2,3-Dihydroxy-3-methylbutanoate => 3-Methyl-2-oxobutanoic acid. (R)-2,3-Dihydroxy-3-methylbutanoate <=> 3-Methyl-2-oxobutanoic acid + H2O (R04441, EC 4.2.1.9). Catalysed by dihydroxy-acid dehydratase: livD (PhaeoP14_02720).
Pantetheine => Pantetheine 4'-phosphate. ATP + Pantetheine <=> ADP + Pantetheine 4'-phosphate (R02971, EC 2.7.1.33). Catalysed by type III pantothenate kinase: coaX.
N-((R)-Pantothenoyl)-L-cysteine => (R)-4'-Phosphopantothenoyl-L-cysteine. ATP + N-((R)-Pantothenoyl)-L-cysteine <=> ADP + (R)-4'-Phosphopantothenoyl-L-cysteine (R04391, EC 2.7.1.33). Catalysed by type III pantothenate kinase: coaX.

## Modules complete in this genome
Valine/isoleucine biosynthesis, pyruvate => valine / 2-oxobutanoate => isoleucine (M00019)
Pyrimidine degradation, uracil => beta-alanine, thymine => 3-aminoisobutanoate (M00046)
Coenzyme A biosynthesis, pantothenate => CoA (M00120)
